Merdicola_faecigallinarum_corn_gapFilled_adapted (ParkinsonLab/Chicken_microbiome): aromatic biogenic amine degradation (bacteria)
Organism: Candidatus Merdicola faecigallinarum
25 reactions and 2 genes.

- H2O + NADP + 2,5-Dioxopentanoate ⇌ 2 H+ + NADPH + 2-Oxoglutarate in the cytosol. 2,5-dioxopentanoate:NADP+ 5-oxidoreductase (EC 1.2.1.3, 1.1.1.70), encoded by k141_144_1881_4436 or k141_249_8460_5902. KEGG R00264; MetaNetX MNXR106443.
- H2O + NAD + Acetaldehyde → 2 H+ + NADH + Acetate in the cytosol. Acetaldehyde:NAD+ oxidoreductase (EC 1.2.1.3, 1.1.1.70), encoded by k141_144_1881_4436 or k141_249_8460_5902. KEGG R00710; MetaNetX MNXR95749.
- 2 H+ + NADH + beta-Alanine ⇌ H2O + NAD + 3-Aminopropanal in the cytosol. 3-aminopropanal:NAD+ oxidoreductase (EC 1.2.1.3, 1.1.1.70), encoded by k141_144_1881_4436 or k141_249_8460_5902. KEGG R00904; MetaNetX MNXR95748.
- H2O + NAD + D-Glyceraldehyde → 2 H+ + NADH + Glycerate in the cytosol. D-Glyceraldehyde:NAD+ oxidoreductase (EC 1.2.1.3, 1.1.1.70), encoded by k141_144_1881_4436 or k141_249_8460_5902. KEGG R01752; MetaNetX MNXR100310.
- H2O + NADP + 4-Aminobutanal → 2 H+ + NADPH + GABA in the cytosol. 4-Aminobutyraldehyde:NAD+ oxidoreductase (EC 1.2.1.3, 1.1.1.70), encoded by k141_144_1881_4436 or k141_249_8460_5902. KEGG R01986; MetaNetX MNXR94991.
- H2O + NAD + 4-Aminobutanal → 2 H+ + NADH + GABA in the cytosol. 4-aminobutanal:NAD+ 1-oxidoreductase (EC 1.2.1.3, 1.1.1.70), encoded by k141_144_1881_4436 or k141_249_8460_5902. KEGG R02549; MetaNetX MNXR95191.
- H2O + NAD + Indoleacetaldehyde ⇌ 2 H+ + NADH + Indoleacetate in the cytosol. Indole-3-acetaldehyde:NAD+ oxidoreductase (EC 1.2.1.3, 1.1.1.70), encoded by k141_144_1881_4436 or k141_249_8460_5902. KEGG R02678; MetaNetX MNXR95744.
- H2O + NAD + 2-Propyn-1-al ⇌ 2 H+ + NADH + Propynoate in the cytosol. 2-Propyn-1-al:NAD+ oxidoreductase (EC 1.2.1.3, 1.1.1.70), encoded by k141_144_1881_4436 or k141_249_8460_5902. KEGG R02940; MetaNetX MNXR107839.
- 2 H2O + NAD + Glucurone → 3 H+ + NADH + D-Glucarate in the cytosol. D-Glucuronolactone:NAD+ oxidoreductase (EC 1.2.1.3, 1.1.1.70), encoded by k141_144_1881_4436 or k141_249_8460_5902. KEGG R02957; MetaNetX MNXR95753.
- H2O + NAD + 4-Trimethylammoniobutanal ⇌ 2 H+ + NADH + gamma-butyrobetaine in the cytosol. 4-Trimethylammoniobutanal:NAD+ 1-oxidoreductase (EC 1.2.1.3, 1.1.1.70), encoded by k141_144_1881_4436 or k141_249_8460_5902. KEGG R03283; MetaNetX MNXR108074.
- H2O + NAD + Protocatechuatealdehyde ⇌ 2 H+ + NADH + Homoprotocatechuate in the cytosol. 3,4-Dihydroxyphenylacetaldehyde:NAD+ oxidoreductase (EC 1.2.1.3, 1.1.1.70), encoded by k141_144_1881_4436 or k141_249_8460_5902. KEGG R03300; MetaNetX MNXR94831.
- H2O + NAD + 3-Oxo-2-methylpropanoate ⇌ 2 H+ + NADH + Methylmalonate in the cytosol. (S)-Methylmalonate semialdehyde:NAD+ oxidoreductase (EC 1.2.1.3, 1.1.1.70), encoded by k141_144_1881_4436 or k141_249_8460_5902.
- H2O + NAD + Imidazole acetaldehyde ⇌ 2 H+ + NADH + 4-Imidazoleacetate in the cytosol. Imidazole acetaldehyde:NAD+ oxidoreductase (EC 1.2.1.3, 1.1.1.70), encoded by k141_144_1881_4436 or k141_249_8460_5902. KEGG R04065; MetaNetX MNXR95745.
- H2O + NAD + 3alpha,7alpha-Dihydroxy-5beta-cholestan-26-al ⇌ 2 H+ + NADH + 3alpha,7alpha-Dihydroxy-5beta-cholestanate in the cytosol. 3alpha,7alpha-Dihydroxy-5beta-cholestan-26-al:NAD+ oxidoreductase (EC 1.2.1.3, 1.1.1.70), encoded by k141_144_1881_4436 or k141_249_8460_5902. KEGG R04506; MetaNetX MNXR108934.
- H2O + NAD + 3,4-Dihydroxymandelaldehyde ⇌ 2 H+ + NADH + Dihydroxymandelic acid in the cytosol. 3,4-Dihydroxymandelaldehyde:NAD+ oxidoreductase (EC 1.2.1.3, 1.1.1.70), encoded by k141_144_1881_4436 or k141_249_8460_5902. KEGG R04882; MetaNetX MNXR109188.
- H2O + NAD + 3-Methoxy-4-hydroxyphenylglycolaldehyde ⇌ 2 H+ + NADH + Vanillylmandelic acid in the cytosol. 3-Methoxy-4-hydroxyphenylglycolaldehyde:NAD+ oxidoreductase (EC 1.2.1.3, 1.1.1.70), encoded by k141_144_1881_4436 or k141_249_8460_5902. KEGG R04891; MetaNetX MNXR109196.
- H2O + NAD + 5-Hydroxyindoleacetaldehyde ⇌ 2 H+ + NADH + 5-Hydroxyindoleacetate in the cytosol. 5-Hydroxyindoleacetaldehyde:NAD+ oxidoreductase (EC 1.2.1.3, 1.1.1.70), encoded by k141_144_1881_4436 or k141_249_8460_5902. KEGG R04903; MetaNetX MNXR109205.
- H2O + NAD + N4-Acetylaminobutanal ⇌ 2 H+ + NADH + 4-Acetamidobutanoate in the cytosol. N4-Acetylaminobutanal:NAD+ oxidoreductase (EC 1.2.1.3, 1.1.1.70), encoded by k141_144_1881_4436 or k141_249_8460_5902. KEGG R05050; MetaNetX MNXR101805.
- H2O + NAD + 2-Chloroethanal ⇌ 2 H+ + NADH + Chloroacetic acid in the cytosol. Chloroacetaldehyde:NAD+ oxidoreductase (EC 1.2.1.3, 1.1.1.70), encoded by k141_144_1881_4436 or k141_249_8460_5902. KEGG R05286; MetaNetX MNXR109457.
- H2O + NAD + Perillaldehyde ⇌ 2 H+ + NADH + Perillic acid in the cytosol. Aldehyde:NAD+ oxidoreductase (EC 1.2.1.3, 1.1.1.70), encoded by k141_144_1881_4436 or k141_249_8460_5902. KEGG R06366; MetaNetX MNXR110183.
- H2O + NAD + octanal ⇌ 2 H+ + NADH + octanoate in the cytosol. 1-octanal dehydrogenase (NAD+) (EC 1.2.1.3, 1.1.1.70), encoded by k141_144_1881_4436 or k141_249_8460_5902. MetaNetX MNXR95760.
- H2O + NAD + 1-Octanal ⇌ 2 H+ + NADH + octanoate in the cytosol. fatty aldehyde dehydrogenase (EC 1.2.1.3, 1.1.1.70), encoded by k141_144_1881_4436 or k141_249_8460_5902.
- H2O + Acetaldehyde + NADP → 2 H+ + NADPH + Acetate in the cytosol. aldehyde dehydrogenase, putative / antiquitin, putative (EC 1.2.1.3, 1.1.1.70), encoded by k141_144_1881_4436 or k141_249_8460_5902.
- H2O + NAD + 3-Butyn-1-al ⇌ 2 H+ + NADH + 3-Butynoate in the cytosol. 3-Butyn-1-al:NAD+ oxidoreductase (EC 1.2.1.3, 1.1.1.70), encoded by k141_144_1881_4436 or k141_249_8460_5902.
- H2O + NAD + 2-Oxopropanal → 2 H+ + Pyruvate + NADH in the cytosol. ALDEHYDE DEHYDROGENASE (EC 1.2.1.3, 1.1.1.70), encoded by k141_144_1881_4436 or k141_249_8460_5902.

Genes: k141_144_1881_4436, k141_249_8460_5902